NAD(+) biosynthesis in Periconia macrospinosa

Class: Cofactor biosynthesis. Proteins placed by automatic annotation (unreviewed entries).

Sub-pathway: nicotinate D-ribonucleotide from nicotinate
Step 1 of 1: nicotinate phosphoribosyltransferase (EC 6.3.4.21). Genes: DM02DRAFT_609777 (A0A2V1E8V1)
  5-phospho-alpha-D-ribose 1-diphosphate + nicotinate + ATP + H2O = nicotinate beta-D-ribonucleotide + ADP + phosphate + diphosphate [RHEA:36163]

Sub-pathway: quinolinate from L-kynurenine
Step 1 of 3: kynurenine 3-monooxygenase (EC 1.14.13.9). Genes: BNA4 (DM02DRAFT_613064, A0A2V1DW21)
  L-kynurenine + NADPH + O2 + H(+) = 3-hydroxy-L-kynurenine + NADP(+) + H2O [RHEA:20545]
Step 2 of 3: kynureninase (EC 3.7.1.3). Genes: BNA5 (DM02DRAFT_611297, A0A2V1E280), BNA5 (DM02DRAFT_608928, A0A2V1EAJ3)
  L-kynurenine + H2O = anthranilate + L-alanine + H(+) [RHEA:16813]
  3-hydroxy-L-kynurenine + H2O = 3-hydroxyanthranilate + L-alanine + H(+) [RHEA:25143]
Step 3 of 3: 3-hydroxyanthranilate 3,4-dioxygenase (EC 1.13.11.6). Genes: BNA1 (DM02DRAFT_530829, A0A2V1DKJ0)
  3-hydroxyanthranilate + O2 = (2Z,4Z)-2-amino-3-carboxymuconate 6-semialdehyde [RHEA:17953]

Sub-pathway: nicotinate D-ribonucleotide from quinolinate
Step 1 of 1: nicotinate-nucleotide diphosphorylase (carboxylating) (EC 2.4.2.19). Genes: DM02DRAFT_521194 (A0A2V1DYK7)
  nicotinate beta-D-ribonucleotide + CO2 + diphosphate = quinolinate + 5-phospho-alpha-D-ribose 1-diphosphate + 2 H(+) [RHEA:12733]

Sub-pathway: deamido-NAD(+) from nicotinate D-ribonucleotide
Step 1 of 1: nicotinate-nucleotide adenylyltransferase (EC 2.7.7.18); nicotinamide-nucleotide adenylyltransferase (EC 2.7.7.1). Genes: DM02DRAFT_531613 (A0A2V1DJ35)
  nicotinate beta-D-ribonucleotide + ATP + H(+) = deamido-NAD(+) + diphosphate [RHEA:22860]
  beta-nicotinamide D-ribonucleotide + ATP + H(+) = diphosphate + NAD(+) [RHEA:21360]

Sub-pathway: NAD(+) from deamido-NAD(+) (L-Gln route)
Step 1 of 1: NAD(+) synthase (glutamine-hydrolyzing) (EC 6.3.5.1). Genes: DM02DRAFT_586605 (A0A2V1E0M9)
  deamido-NAD(+) + L-glutamine + ATP + H2O = L-glutamate + AMP + diphosphate + NAD(+) + H(+) [RHEA:24384]
